MapMan bin: Vesicle trafficking > post-Golgi trafficking > clathrin coated vesicle (CCV) machinery > AP-1 trans-Golgi network cargo adaptor complex
Species: Cenchrus purpureus
Database: MapMan bin assignment (PLAZA 5.0)
Identifier: 22.3.1.2
Parent bin: Vesicle trafficking > post-Golgi trafficking > clathrin coated vesicle (CCV) machinery
Child terms with annotated genes: Vesicle trafficking > post-Golgi trafficking > clathrin coated vesicle (CCV) machinery > AP-1 trans-Golgi network cargo adaptor complex > large subunit gamma (AP1G) (4); Vesicle trafficking > post-Golgi trafficking > clathrin coated vesicle (CCV) machinery > AP-1 trans-Golgi network cargo adaptor complex > large subunit beta (AP1/2B) (2); Vesicle trafficking > post-Golgi trafficking > clathrin coated vesicle (CCV) machinery > AP-1 trans-Golgi network cargo adaptor complex > medium subunit mu (AP1M) (3); Vesicle trafficking > post-Golgi trafficking > clathrin coated vesicle (CCV) machinery > AP-1 trans-Golgi network cargo adaptor complex > small subunit sigma (AP1S) (5)

Vesicle trafficking > post-Golgi trafficking > clathrin coated vesicle (CCV) machinery > AP-1 trans-Golgi network cargo adaptor complex > large subunit gamma (AP1G) (4):
GWHGAORA017207, GWHGAORA053458, GWHGAORA061217, GWHGAORA025649

Vesicle trafficking > post-Golgi trafficking > clathrin coated vesicle (CCV) machinery > AP-1 trans-Golgi network cargo adaptor complex > large subunit beta (AP1/2B) (2):
GWHGAORA027570 GWHGAORA055998

Vesicle trafficking > post-Golgi trafficking > clathrin coated vesicle (CCV) machinery > AP-1 trans-Golgi network cargo adaptor complex > medium subunit mu (AP1M) (3):
- GWHGAORA031930
- GWHGAORA044511
- GWHGAORA044542

Vesicle trafficking > post-Golgi trafficking > clathrin coated vesicle (CCV) machinery > AP-1 trans-Golgi network cargo adaptor complex > small subunit sigma (AP1S) (5):
GWHGAORA020215, GWHGAORA029585, GWHGAORA056936, GWHGAORA029562, GWHGAORA050425
